# Co-factor and vitamine metabolism

Organism: Physcomitrium patens
Source: MapMan bin assignment (MapMan 3, cosmoss V1.6)

Genes assigned to this bin (38):
- Pp1s10261_1V6.1
- Pp1s125_47V6.1
- Pp1s130_292V6.1
- Pp1s15_351V6.1
- Pp1s166_112V6.1
- Pp1s166_112V6.2
- Pp1s166_112V6.3
- Pp1s199_4V6.1
- Pp1s199_4V6.2
- Pp1s212_59V6.1
- Pp1s212_59V6.2
- Pp1s240_28V6.1
- Pp1s241_77V6.1
- Pp1s241_77V6.2
- Pp1s241_77V6.3
- Pp1s281_105V6.1
- Pp1s303_78V6.1
- Pp1s303_78V6.2
- Pp1s32_187V6.1
- Pp1s330_22V6.1
- Pp1s330_22V6.2
- Pp1s336_16V6.1
- Pp1s336_16V6.2
- Pp1s33_212V6.2
- Pp1s350_40V6.1
- Pp1s387_50V6.1
- Pp1s429_5V6.1
- Pp1s46_149V6.1
- Pp1s47_222V6.1
- Pp1s523_22V6.1
- Pp1s54_52V6.1
- Pp1s57_138V6.1
- Pp1s5_53V6.1
- Pp1s5_53V6.2
- Pp1s65_113V6.1
- Pp1s77_287V6.1
- Pp1s83_134V6.1
- Pp1s83_66V6.1

Further genes annotated to more specific terms (107):
Pp1s104_12V6.1, Pp1s10_341V6.1, Pp1s10_351V6.1, Pp1s10_351V6.2, Pp1s110_37V6.1, Pp1s112_114V6.1, Pp1s115_131V6.1, Pp1s125_58V6.1, Pp1s125_58V6.2, Pp1s126_106V6.1, Pp1s12_246V6.1, Pp1s130_272V6.1, Pp1s130_272V6.2, Pp1s130_272V6.3, Pp1s130_272V6.4, Pp1s133_44V6.1, Pp1s133_44V6.2, Pp1s141_83V6.1, Pp1s14_134V6.1, Pp1s150_15V6.1, Pp1s15_227V6.1, Pp1s15_270V6.1, Pp1s15_270V6.2, Pp1s15_401V6.1, Pp1s15_401V6.2,
Pp1s163_26V6.1, Pp1s163_26V6.2, Pp1s169_113V6.1, Pp1s16_179V6.1, Pp1s16_179V6.2, Pp1s16_385V6.1, Pp1s16_385V6.2, Pp1s174_47V6.1, Pp1s180_13V6.1, Pp1s185_74V6.1, Pp1s190_51V6.1, Pp1s198_55V6.1, Pp1s20_135V6.1, Pp1s229_62V6.1, Pp1s230_64V6.1, Pp1s231_32V6.1, Pp1s231_32V6.2, Pp1s231_32V6.3, Pp1s231_32V6.4, Pp1s231_32V6.5, Pp1s23_324V6.1, Pp1s23_46V6.1, Pp1s23_46V6.2, Pp1s24_7V6.1, Pp1s25_170V6.1,
Pp1s268_82V6.1, Pp1s268_86V6.1, Pp1s289_40V6.1, Pp1s292_17V6.1, Pp1s29_338V6.1, Pp1s29_49V6.1, Pp1s30_37V6.1, Pp1s317_13V6.1, Pp1s33_271V6.1, Pp1s33_271V6.2, Pp1s33_350V6.1, Pp1s343_45V6.1, Pp1s379_16V6.1, Pp1s37_309V6.1, Pp1s39_350V6.1, Pp1s39_350V6.2, Pp1s39_352V6.1, Pp1s39_352V6.2, Pp1s39_352V6.3, Pp1s3_92V6.1, Pp1s402_42V6.1, Pp1s402_42V6.2, Pp1s403_17V6.1, Pp1s44_238V6.1, Pp1s4_484V6.1,
Pp1s507_10V6.1, Pp1s5151_1V6.1, Pp1s52_149V6.1, Pp1s54_206V6.1, Pp1s54_77V6.1, Pp1s56_240V6.1, Pp1s5_292V6.1, Pp1s5_292V6.2, Pp1s61_191V6.1, Pp1s61_191V6.2, Pp1s62_34V6.1, Pp1s62_41V6.1, Pp1s63_119V6.1, Pp1s69_47V6.1, Pp1s70_295V6.1, Pp1s71_354V6.1, Pp1s74_185V6.1, Pp1s76_212V6.1, Pp1s76_212V6.2, Pp1s77_317V6.1, Pp1s77_317V6.2, Pp1s77_317V6.3, Pp1s79_94V6.1, Pp1s79_94V6.2, Pp1s79_94V6.3,
Pp1s80_97V6.1, Pp1s88_47V6.1, Pp1s8_70V6.1, Pp1s94_71V6.1, Pp1s94_94V6.1, Pp1s94_94V6.2, Pp1s9_36V6.1

Identifier: 18
Child terms with annotated genes: Co-factor and vitamine metabolism > molybdenum cofactor (11); Co-factor and vitamine metabolism > lipoic acid (4); Co-factor and vitamine metabolism > NADH kinase (1); Co-factor and vitamine metabolism > isochorismatase (2); Co-factor and vitamine metabolism > thiamine (24); Co-factor and vitamine metabolism > riboflavin (13); Co-factor and vitamine metabolism > pantothenate (24); Co-factor and vitamine metabolism > folate & vitamine K (4); Co-factor and vitamine metabolism > biotin (11); Co-factor and vitamine metabolism > iron-sulphur clusters (19); Co-factor and vitamine metabolism > ubiquinone (5)
